Organism: Cucumis sativus
Source: MapMan bin assignment (MapMan store resource 536)

Genes assigned to this bin (3):
- csav3_7g008540
- csav3_3g006270
- csav3_6g031060

MapMan bin: Photosynthesis > photophosphorylation > photosystem II > assembly > thioredoxin (TRX-M)
Identifier: 1.1.1.3.20
Parent bin: Photosynthesis > photophosphorylation > photosystem II > assembly
